MapMan bin: Cytoskeleton organisation > actin and tubulin folding > Prefoldin co-chaperone complex > component PFD4
Species: Oryza sativa Japonica Group
Database: MapMan bin assignment (MapMan store resource 541)
Identifier: 20.3.2.4
Parent bin: Cytoskeleton organisation > actin and tubulin folding > Prefoldin co-chaperone complex

Genes assigned to this bin (1):
- LOC4333507 (probable prefoldin subunit 4)
